Organism: Cenchrus purpureus
Source: MapMan bin assignment (PLAZA 5.0)

Genes assigned to this bin (12):
GWHGAORA006976 GWHGAORA012704 GWHGAORA018566 GWHGAORA018604 GWHGAORA021507 GWHGAORA036124 GWHGAORA048779 GWHGAORA048995 GWHGAORA052050 GWHGAORA060833 GWHGAORA063021 GWHGAORA064703

MapMan bin: Protein homeostasis > proteolysis > metallopeptidase activities > aminopeptidase activities > M24-class methionyl aminopeptidase (MAP1)
Identifier: 19.4.5.6.1
Parent bin: Protein homeostasis > proteolysis > metallopeptidase activities > aminopeptidase activities
